Tricarboxylic acid cycle in Erythrobacter sanguineus

Class: Carbohydrate metabolism. Proteins placed by automatic annotation (unreviewed entries).

Sub-pathway: isocitrate from oxaloacetate
Step 1 of 2: citrate synthase (unknown stereospecificity) (EC 2.3.3.16); citrate (Si)-synthase (EC 2.3.3.1). Genes: SAMN02745193_01031 (A0A1M7S5U9)
  oxaloacetate + acetyl-CoA + H2O = citrate + CoA + H(+) [RHEA:16845]
Step 2 of 2: aconitate hydratase (EC 4.2.1.3); 2-methylisocitrate dehydratase (EC 4.2.1.99). Genes: SAMN02745193_02259 (A0A1M7SSD6)
  citrate = D-threo-isocitrate [RHEA:10336]
  (2S,3R)-3-hydroxybutane-1,2,3-tricarboxylate = 2-methyl-cis-aconitate + H2O [RHEA:17941]

Sub-pathway: succinate from succinyl-CoA (ligase route)
Step 1 of 1: succinate--CoA ligase (ADP-forming) (EC 6.2.1.5); succinate--CoA ligase (GDP-forming) (EC 6.2.1.4). Genes: sucD (SAMN02745193_02176, A0A1M7SQR2)
  succinate + ATP + CoA = succinyl-CoA + ADP + phosphate [RHEA:17661]
  GTP + succinate + CoA = succinyl-CoA + GDP + phosphate [RHEA:22120]
Step 1 of 1: succinate--CoA ligase (ADP-forming) (EC 6.2.1.5); succinate--CoA ligase (GDP-forming) (EC 6.2.1.4); malate--CoA ligase (EC 6.2.1.9). Genes: sucC (SAMN02745193_02843, A0A1M7T3G4)
  succinate + ATP + CoA = succinyl-CoA + ADP + phosphate [RHEA:17661]
  GTP + succinate + CoA = succinyl-CoA + GDP + phosphate [RHEA:22120]
  (S)-malate + ATP + CoA = (S)-malyl-CoA + ADP + phosphate [RHEA:26193]

Sub-pathway: fumarate from succinate (eukaryal route)
Step 1 of 1: succinate dehydrogenase (EC 1.3.5.1). Genes: SAMN02745193_00986 (A0A1M7S4K2), SAMN02745193_01808 (A0A1M7SIS8)
  a quinone + succinate = fumarate + a quinol [RHEA:40523]

Sub-pathway: (S)-malate from fumarate
Step 1 of 1: fumarate hydratase (EC 4.2.1.2). Genes: fumC (SAMN02745193_02368, A0A1M7SU40)
  (S)-malate = fumarate + H2O [RHEA:12460]

Not placed at a step:
Other members. Genes: SAMN02745193_01807 (A0A1M7SIW6)
